Pathway: Aminobenzoate degradation - Photobacterium atrarenae
KEGG pathway pate00627
Organism: Photobacterium atrarenae (Prokaryotes > Bacteria > other Gammaproteobacteria > Photobacterium)
Projected from a reference pathway through KEGG orthologs, so not all of it need apply to this organism.
Only part of this genome's gene assignments is listed here.
Class: Metabolism > Xenobiotics biodegradation and metabolism

[Reactions]
  Benzoyl phosphate => Benzoate. Benzoyl phosphate + H2O <=> Benzoate + Orthophosphate (R01421, EC 3.6.1.7). Catalysed by acylphosphatase: yccX (NNL38_06410).
  Phenol => 4-Hydroxybenzoate. 4-Hydroxybenzoate <=> Phenol + CO2 (R01238, EC 4.1.1.61). Catalysed by flavin prenyltransferase: NNL38_14230.
  3-Hydroxy-5-oxohexanoate => 3-Hydroxy-5-oxohexanoyl-CoA. 3-Hydroxy-5-oxohexanoate + Acetyl-CoA <=> 3-Hydroxy-5-oxohexanoyl-CoA + Acetate (R07832, EC 2.8.3.8). Catalysed by acetate CoA/acetoacetate CoA-transferase alpha subunit: NNL38_04495; acetate CoA/acetoacetate CoA-transferase beta subunit: NNL38_04490.
